# Cell cycle organisation > DNA replication > telomere replication > telomerase ribonucleoprotein complex

Organism: Triticum dicoccoides
Source: MapMan bin assignment (PLAZA 5.0)

Cell cycle organisation > DNA replication > telomere replication > telomerase ribonucleoprotein complex > reverse transcriptase protein component TERT (2):
LOC119341815, LOC119333372

Cell cycle organisation > DNA replication > telomere replication > telomerase ribonucleoprotein complex > associated component POT (2):
- LOC119364555 (protection of telomeres protein 1b-like)
- TRIDC2AG048270

Cell cycle organisation > DNA replication > telomere replication > telomerase ribonucleoprotein complex > associated TERT:POT-interacting component ARM (2):
LOC119317918, LOC119324349

Identifier: 13.2.5.1
Parent bin: Cell cycle organisation > DNA replication > telomere replication
Child terms with annotated genes: Cell cycle organisation > DNA replication > telomere replication > telomerase ribonucleoprotein complex > reverse transcriptase protein component TERT (2); Cell cycle organisation > DNA replication > telomere replication > telomerase ribonucleoprotein complex > associated component POT (2); Cell cycle organisation > DNA replication > telomere replication > telomerase ribonucleoprotein complex > associated TERT:POT-interacting component ARM (2)
